5-phospho-alpha-D-ribose 1-diphosphate biosynthesis in Pseudidiomarina indica

Class: Metabolic intermediate biosynthesis. Proteins placed by automatic annotation (unreviewed entries).

Sub-pathway: 5-phospho-alpha-D-ribose 1-diphosphate from D-ribose 5-phosphate (route I)
Step 1 of 1: ribose-phosphate diphosphokinase (EC 2.7.6.1). Genes: prs (SAMN02927930_01072, A0A1G6C581)
  D-ribose 5-phosphate + ATP = 5-phospho-alpha-D-ribose 1-diphosphate + AMP + H(+) [RHEA:15609]
